Protein homeostasis > ubiquitin-proteasome system > ubiquitin-fold protein conjugation > UFM conjugation > UFM-activating E1 protein
Davidia involucrata, MapMan bin assignment (PLAZA 5.0)

Identifier: 19.2.2.6.2
Parent bin: Protein homeostasis > ubiquitin-proteasome system > ubiquitin-fold protein conjugation > UFM conjugation

Genes assigned to this bin (1):
- Dinv11172
